One subsystem of 2834112.3 (emmamglass/ProbioticsAndWomensHealth), a genome-scale metabolic model of Bacteroides propionicigenes: 10 reactions and 14 genes.
The model file names no subsystems; reactions are grouped by the subsystem or pathway that their identifiers have in BiGG, VMH, KEGG or MetaCyc, so a group may be only a fragment of its pathway.
The model names genes by KEGG entries, such as bzg:C4H11_04190. These are probably homologs, not this organism's own genes.

1. Phosphoglycolate Phosphatase, Glyoxysomal, EC 3.1.3.18
   2-Phosphoglycolate + H2O => Glycolate + Phosphate  (cytosol)
   Genes: bzg:C4H11_04190 or bis:DXK01_009805

2. (S)-2-Hydroxy-Acid Oxidase, EC 1.1.3.15
   O2 + Glycolate => H2O2 + Glyoxalate  (cytosol)
   Genes: ftc:DA46_2022

3. Glycolate dehydrogenase (NAD), EC 1.1.1.26, 1.1.1.29, 1.1.99.14
   NAD + Glycolate <=> NADH + Glyoxalate + H+  (cytosol)
   Genes: bun:Bun01g_24460

4. 2-Keto-4-Hydroxyglutaric Aldolase, EC 4.1.3.16, 4.1.3.42
   4-Hydroxy-2-oxoglutarate <=> Pyruvate + Glyoxalate  (cytosol)
   Genes: bis:DXK01_015170

5. 1,2-Ethanediol:Nad+ Oxidoreductase, EC 1.1.1.77
   1,2-Ethanediol + NAD <=> NADH + H+ + Glycolaldehyde  (cytosol)
   Genes: bun:Bun01g_02930

6. Formyltetrahydrofolate Hydrolase, EC 3.5.1.10
   H2O + 10-Formyltetrahydrofolate <=> Formate + H+ + Tetrahydrofolate  (cytosol)
   Genes: bun:Bun01g_31490

7. Nad+ Oxidoreductase, EC 1.17.1.9, 1.2.1.2
   NAD + Formate => NADH + CO2  (cytosol)
   Genes: tos:Theos_1375

8. Aminomethyltransferase, EC 1.4.4.2, 1.8.1.4, 2.1.2.10
   NAD + Glycine + Tetrahydrofolate <=> NADH + CO2 + NH3 + 5-10-Methylenetetrahydrofolate  (cytosol)
   Genes: bhl:Bache_0734 or bun:Bun01g_23850 or bhl:Bache_0947 or bun:Bun01g_20810

9. (2S)-ethylmalonyl-CoA epimerase, EC 5.1.99.1
   Ethylmalonyl-CoA <=> (2R)-ethylmalonyl-CoA  (cytosol)
   Genes: bun:Bun01g_20920

10. CAT, EC 1.11.1.21, 1.11.1.6
   2 H2O2 => 2 H2O + O2  (cytosol)
   Genes: bis:DXK01_005915

Genes: bzg:C4H11_04190, bis:DXK01_009805, ftc:DA46_2022, bun:Bun01g_02930, bun:Bun01g_31490, bhl:Bache_0734, bun:Bun01g_23850, bhl:Bache_0947, bun:Bun01g_20810, bun:Bun01g_24460, bun:Bun01g_20920, bis:DXK01_005915, bis:DXK01_015170, tos:Theos_1375

Subsystem: Glyoxylate and dicarboxylate metabolism